Organism: Maribacter stanieri. Proteins placed by automatic annotation (unreviewed entries).

Sub-pathway: UMP from uridine
Step 1 of 1: uridine/cytidine kinase (EC 2.7.1.48). Genes: SAMN04488010_2905 (A0A1I6JRN9)
  uridine + ATP = UMP + ADP + H(+) [RHEA:16825]
  cytidine + ATP = CMP + ADP + H(+) [RHEA:24674]

Pathway: UMP biosynthesis via salvage pathway (pyrimidine metabolism) in Maribacter stanieri.
